L-tyrosine biosynthesis III in Pylaiella littoralis
Subsystem of 16bestgem Pylaiella littoralis, a genome-scale metabolic model of Pylaiella littoralis. It holds 3 reactions and 3 genes.

1. Chorismate pyruvatemutase
   chorismate ⇌ prephenate  (cytosol)
   Genes: P_littoralis_Contig211_17_1

2. L-Aspartate:2-oxoglutarate aminotransferase
   L-arogenate + oxaloacetate ⇌ prephenate + L-aspartate  (cytosol)
   Genes: (P_littoralis_Contig239_5_1) or (P_littoralis_Contig286_56_1)

3. L-arogenate:2-oxoglutarate aminotransferase
   L-arogenate + 2-oxoglutarate ⇌ prephenate + L-glutamate  (cytosol)
   Genes: (P_littoralis_Contig239_5_1) or (P_littoralis_Contig286_56_1)